A KEGG organism pathway
Organism: Richelia sinica (Prokaryotes > Bacteria > Cyanobacteriota > Richelia)
Projected from a reference pathway through KEGG orthologs, so not all of it need apply to this organism.
Only part of this genome's gene assignments is listed here.

## Reaction sequence 1 (genes listed for only part of it)
1) Sulfur-carrier protein => Adenylyl-[sulfur-carrier protein]. Reaction R07459.
2) Adenylyl-[sulfur-carrier protein] => Thiocarboxy-[sulfur-carrier protein]. Reaction R07461.
3) New starting compound: L-Tyrosine => Iminoglycine. Reaction R10246.
4) 1-Deoxy-D-xylulose 5-phosphate + Iminoglycine + Thiocarboxy-[sulfur-carrier protein] => 2-[(2R,5Z)-2-Carboxy-4-methylthiazol-5(2H)-ylidene]ethyl phosphate. 1-Deoxy-D-xylulose 5-phosphate + Iminoglycine + Thiocarboxy-[sulfur-carrier protein] <=> 2-[(2R,5Z)-2-Carboxy-4-methylthiazol-5(2H)-ylidene]ethyl phosphate + Sulfur-carrier protein + 2 H2O (R10247, EC 2.8.1.10). Catalysed by thiazole synthase: B6N60_01379.
5) 2-[(2R,5Z)-2-Carboxy-4-methylthiazol-5(2H)-ylidene]ethyl phosphate => 2-(2-Carboxy-4-methylthiazol-5-yl)ethyl phosphate. Reaction R09977.
6) New starting compound: Aminoimidazole ribotide => 4-Amino-2-methyl-5-(phosphooxymethyl)pyrimidine. Aminoimidazole ribotide + S-Adenosyl-L-methionine <=> 4-Amino-2-methyl-5-(phosphooxymethyl)pyrimidine + 5'-Deoxyadenosine + L-Methionine + Formate + CO (R03472, EC 4.1.99.17). Catalysed by phosphomethylpyrimidine synthase: B6N60_02956.
7) 4-Amino-2-methyl-5-(phosphooxymethyl)pyrimidine => 4-Amino-5-hydroxymethyl-2-methylpyrimidine diphosphate. ATP + 4-Amino-2-methyl-5-(phosphooxymethyl)pyrimidine <=> ADP + 4-Amino-5-hydroxymethyl-2-methylpyrimidine diphosphate (R04509, EC 2.7.4.7). Catalysed by hydroxymethylpyrimidine/phosphomethylpyrimidine kinase: B6N60_04145.
8) 4-Amino-5-hydroxymethyl-2-methylpyrimidine diphosphate + 2-(2-Carboxy-4-methylthiazol-5-yl)ethyl phosphate => Thiamin monophosphate. 4-Amino-5-hydroxymethyl-2-methylpyrimidine diphosphate + 2-(2-Carboxy-4-methylthiazol-5-yl)ethyl phosphate <=> Thiamin monophosphate + Diphosphate + CO2 (R10712, EC 2.5.1.3). Catalysed by thiamine-phosphate pyrophosphorylase: B6N60_02048.
9) Thiamin monophosphate => Thiamin diphosphate. ATP + Thiamin monophosphate <=> ADP + Thiamin diphosphate (R00617, EC 2.7.4.16). Catalysed by thiamine-monophosphate kinase: B6N60_04276.

## Reaction sequence 2 (genes listed for only part of it)
1) 5-(2-Hydroxyethyl)-4-methylthiazole => 4-Methyl-5-(2-phosphooxyethyl)thiazole. Reaction R04448.
2) New starting compound: 4-Amino-5-hydroxymethyl-2-methylpyrimidine => 4-Amino-2-methyl-5-(phosphooxymethyl)pyrimidine. ATP + 4-Amino-5-hydroxymethyl-2-methylpyrimidine <=> ADP + 4-Amino-2-methyl-5-(phosphooxymethyl)pyrimidine (R03471, EC 2.7.1.49). Catalysed by hydroxymethylpyrimidine/phosphomethylpyrimidine kinase: B6N60_04145.
3) 4-Amino-2-methyl-5-(phosphooxymethyl)pyrimidine => 4-Amino-5-hydroxymethyl-2-methylpyrimidine diphosphate. Reaction R04509 (B6N60_04145), as in step 7 of reaction sequence 1.
4) 4-Amino-5-hydroxymethyl-2-methylpyrimidine diphosphate + 4-Methyl-5-(2-phosphooxyethyl)thiazole => Thiamin monophosphate. 4-Amino-5-hydroxymethyl-2-methylpyrimidine diphosphate + 4-Methyl-5-(2-phosphooxyethyl)thiazole <=> Diphosphate + Thiamin monophosphate (R03223, EC 2.5.1.3). Catalysed by thiamine-phosphate pyrophosphorylase: B6N60_02048.

## Further reactions
Thiamin monophosphate => Thiamine. Thiamin monophosphate + H2O <=> Thiamine + Orthophosphate (R02135, EC 3.1.3.100). Catalysed by ribosome biogenesis GTPase / thiamine phosphate phosphatase: B6N60_03237.
Thiamin diphosphate => Thiamin monophosphate. Thiamin diphosphate + H2O <=> Thiamin monophosphate + Orthophosphate (R00615, EC 3.6.1.-). Catalysed by ribosome biogenesis GTPase / thiamine phosphate phosphatase: B6N60_03237.
Thiamin diphosphate => Thiamin triphosphate. Thiamin diphosphate + ADP <=> Thiamin triphosphate + AMP (R11319, EC 2.7.4.3). Catalysed by adenylate kinase: B6N60_03444, B6N60_03818.
Thiamine => 4-Amino-5-hydroxymethyl-2-methylpyrimidine + 5-(2-Hydroxyethyl)-4-methylthiazole. Thiamine + H2O <=> 4-Amino-5-hydroxymethyl-2-methylpyrimidine + 5-(2-Hydroxyethyl)-4-methylthiazole + H+ (R02133, EC 3.5.99.2). Catalysed by thiaminase (transcriptional activator TenA): B6N60_05249.
4-Amino-5-aminomethyl-2-methylpyrimidine => 4-Amino-5-hydroxymethyl-2-methylpyrimidine. 4-Amino-5-aminomethyl-2-methylpyrimidine + H2O <=> 4-Amino-5-hydroxymethyl-2-methylpyrimidine + Ammonia (R09993, EC 3.5.99.2). Catalysed by thiaminase (transcriptional activator TenA): B6N60_05249.
D-Glyceraldehyde 3-phosphate + Pyruvate => 1-Deoxy-D-xylulose 5-phosphate. Pyruvate + D-Glyceraldehyde 3-phosphate <=> 1-Deoxy-D-xylulose 5-phosphate + CO2 (R05636, EC 2.2.1.7). Catalysed by 1-deoxy-D-xylulose-5-phosphate synthase: B6N60_01985.
[Enzyme]-cysteine + L-Cysteine => [Enzyme]-S-sulfanylcysteine. [Enzyme]-cysteine + L-Cysteine <=> [Enzyme]-S-sulfanylcysteine + L-Alanine (R07460, EC 2.8.1.7). Catalysed by cysteine desulfurase: B6N60_01942, B6N60_01971, B6N60_04463.

This pathway is Thiamine metabolism - Richelia sinica.
KEGG pathway rsin00730
Class: Metabolism > Metabolism of cofactors and vitamins
